Pathway: Lipopolysaccharide biosynthesis - Francisella tularensis subsp. novicida U112
KEGG pathway ftx00540
Organism: Francisella tularensis subsp. novicida U112 (Prokaryotes > Bacteria > other Gammaproteobacteria > Francisella)
Genes are placed on KEGG's reference pathway by orthology. The organism may not use every step.
Class: Metabolism > Glycan biosynthesis and metabolism

[KDO2-lipid A biosynthesis, Raetz pathway, LpxL-LpxM type (module M00060, partly present)]
(1) UDP-N-acetyl-alpha-D-glucosamine => UDP-3-O-(3-hydroxytetradecanoyl)-N-acetylglucosamine. (3R)-3-Hydroxytetradecanoyl-[acyl-carrier protein] + UDP-N-acetyl-alpha-D-glucosamine <=> Acyl-carrier protein + UDP-3-O-(3-hydroxytetradecanoyl)-N-acetylglucosamine (R04567, EC 2.3.1.129). Catalysed by UDP-N-acetylglucosamine acyltransferase: lpxA (AW25_523).
(2) UDP-3-O-(3-hydroxytetradecanoyl)-N-acetylglucosamine => UDP-3-O-(3-hydroxytetradecanoyl)-D-glucosamine. UDP-3-O-(3-hydroxytetradecanoyl)-N-acetylglucosamine + H2O <=> UDP-3-O-(3-hydroxytetradecanoyl)-D-glucosamine + Acetate (R04587, EC 3.5.1.108). Catalysed by UDP-3-O-[3-hydroxymyristoyl] N-acetylglucosamine deacetylase: lpxC (AW25_35).
(3) UDP-3-O-(3-hydroxytetradecanoyl)-D-glucosamine => UDP-2,3-bis(3-hydroxytetradecanoyl)glucosamine. UDP-3-O-(3-hydroxytetradecanoyl)-D-glucosamine + (3R)-3-Hydroxytetradecanoyl-[acyl-carrier protein] <=> UDP-2,3-bis(3-hydroxytetradecanoyl)glucosamine + Acyl-carrier protein (R04550, EC 2.3.1.191). Catalysed by UDP-3-O-[3-hydroxymyristoyl] glucosamine N-acyltransferase: lpxD (AW25_1846), lpxD (AW25_521).
(4) UDP-2,3-bis(3-hydroxytetradecanoyl)glucosamine => Lipid X. UDP-2,3-bis(3-hydroxytetradecanoyl)glucosamine + H2O <=> UMP + Lipid X (R04549, EC 3.6.1.54). Catalysed by UDP-2,3-diacylglucosamine hydrolase: lpxH (AW25_1501).
(5) UDP-2,3-bis(3-hydroxytetradecanoyl)glucosamine + Lipid X => Lipid A disaccharide. UDP-2,3-bis(3-hydroxytetradecanoyl)glucosamine + Lipid X <=> UDP + Lipid A disaccharide (R04606, EC 2.4.1.182). Catalysed by lipid-A-disaccharide synthase: lpxB (AW25_524).
(6) Lipid A disaccharide => 2,3,2'3'-Tetrakis(3-hydroxytetradecanoyl)-D-glucosaminyl-1,6-beta-D-glucosamine 1,4'-bisphosphate. ATP + Lipid A disaccharide <=> ADP + 2,3,2'3'-Tetrakis(3-hydroxytetradecanoyl)-D-glucosaminyl-1,6-beta-D-glucosamine 1,4'-bisphosphate (R04657, EC 2.7.1.130). Catalysed by tetraacyldisaccharide 4'-kinase: lpxK (AW25_392).
(7) 2,3,2'3'-Tetrakis(3-hydroxytetradecanoyl)-D-glucosaminyl-1,6-beta-D-glucosamine 1,4'-bisphosphate => 3-Deoxy-D-manno-octulosonyl-lipid IV(A). 2,3,2'3'-Tetrakis(3-hydroxytetradecanoyl)-D-glucosaminyl-1,6-beta-D-glucosamine 1,4'-bisphosphate + CMP-3-deoxy-D-manno-octulosonate <=> 3-Deoxy-D-manno-octulosonyl-lipid IV(A) + CMP (R04658, EC 2.4.99.12). Catalysed by 3-deoxy-D-manno-octulosonic-acid transferase: AW25_532.
(8) 3-Deoxy-D-manno-octulosonyl-lipid IV(A) => KDO2-lipid IVA. 3-Deoxy-D-manno-octulosonyl-lipid IV(A) + CMP-3-deoxy-D-manno-octulosonate <=> KDO2-lipid IVA + CMP (R05074, EC 2.4.99.13). Catalysed by 3-deoxy-D-manno-octulosonic-acid transferase: AW25_532.
(9) KDO2-lipid IVA => Lauroyl-KDO2-lipid IV(A). Dodecanoyl-[acyl-carrier protein] + KDO2-lipid IVA <=> Lauroyl-KDO2-lipid IV(A) + Acyl-carrier protein (R05146, EC 2.3.1.241). Catalysed by Kdo2-lipid IVA lauroyltransferase/acyltransferase: AW25_128, AW25_129.
(10) Lauroyl-KDO2-lipid IV(A) => KDO2-lipid A. Reaction R05075. No gene is listed for this step.

[Further reactions]
- Octadecanoyl-[acyl-carrier protein] + H. pylori KDO2-lipid IVA <=> Stearoyl-KDO2-lipid IVA + Acyl-carrier protein (R12193, EC 2.3.1.-). Catalysed by Kdo2-lipid IVA lauroyltransferase/acyltransferase: AW25_128, AW25_129.
- 3-Deoxy-D-manno-octulosonyl-lipid IV(A) + CMP-3-deoxy-D-manno-octulosonate <=> Di[3-deoxy-D-manno-octulosonyl]-lipid IV(A) + CMP (R06285, EC 2.4.99.13). Catalysed by 3-deoxy-D-manno-octulosonic-acid transferase: AW25_532.
